# brain-derived neurotrophic factor signaling pathway

Organism: Sus scrofa
Source: Rat Genome Database Pathway Ontology annotations
Evidence codes: ISO sequence orthology

The brain-derived neurotrophic factor (BDNF) signaling pathway plays important roles in the growth, differentiation and survival of neurons, particularly the striatal neurons. BDNF signals via the tropomyosin-related kinase receptor type B (TrkB) to activate PKC, PI3K-AKT and MAPK/ERK intracellular pathways. Impaired BDNF signaling contributes to the pathogenesis of conditions such as Huntington Disease (HD) and psychiatric disorders. Upregulation, on the other hand, is associated with several malignancies.

Genes annotated directly (6):
- GRB2 (growth factor receptor bound protein 2): ISO PMID:23670594
- TIAM1 (TIAM Rac1 associated GEF 1): ISO PMID:23670594
- NTRK2 (neurotrophic receptor tyrosine kinase 2): ISO PMID:23670594
- SHC1 (SHC adaptor protein 1): ISO PMID:23670594
- FRS2 (fibroblast growth factor receptor substrate 2): ISO PMID:23670594
- BDNF (brain derived neurotrophic factor): ISO PMID:23670594

Identifier: PW:0000572
Parent terms: is a neurotrophic factor signaling pathway
